# Lactococcus lactis 463

Carbohydrate-active enzymes of this genome, by CAZy family (locus or protein name [GenBank protein]).
Taxonomy ID: 1358
Lineage: cellular organisms; Bacteria; Bacillati; Bacillota; Bacilli; Lactobacillales; Streptococcaceae; Lactococcus
Glycoside Hydrolases (GH) in 39 proteins; GlycosylTransferases (GT) in 28 proteins; Carbohydrate Esterases (CE) in 3 proteins; Auxiliary Activitys (AA) in 1 proteins; Carbohydrate-Binding Modules (CBM) in 12 proteins

GH1 (7): QK916_02025 [XOW16662.1]; QK916_09810 [XOW15577.1]; QK916_07385 [XOW15138.1]; QK916_04910 [XOW17192.1]; QK916_08695 [XOW15376.1]; QK916_12065 (LacG) [XOW15989.1]; QK916_09960 [XOW15604.1]
GH3 (1): QK916_04725 [XOW17160.1]
GH13 (6): QK916_13950 (fragment) [XOW16278.1]; QK916_13070 [XOW16156.1]; QK916_08645 [XOW17585.1]; QK916_09980 [XOW15606.1]; QK916_08660 [XOW15369.1]; QK916_08655 [XOW15368.1]
GH18+CBM5 (1): QK916_04065 [XOW17038.1]
GH18+CBM5+CBM5 (1): QK916_13345 [XOW16199.1]
GH20 (1): QK916_09985 [XOW15607.1]
GH23 (1): QK916_08415 [XOW15328.1]
GH25 (1): QK916_07920 [XOW15239.1]
GH25+CBM50+CBM50 (2): QK916_13395 [XOW16207.1]; QK916_02980 [XOW16836.1]
GH38 (1): QK916_10005 [XOW15611.1]
GH43+CBM91 (1): QK916_09695 [XOW15557.1]
GH65 (2): QK916_08665 [XOW15370.1]; QK916_04845 [XOW17181.1]
GH73 (2): QK916_02530 [XOW16750.1]; QK916_02320 [XOW16711.1]
GH73+CBM50+CBM50+CBM50 (2): QK916_03555 [XOW16943.1]; QK916_05510 [XOW17299.1]
GH77 (1): QK916_01080 [XOW16492.1]
GH92 (1): QK916_09715 [XOW15560.1]
GH125 (1): QK916_10010 [XOW17597.1]
GH170 (2): QK916_07970 [XOW15248.1]; QK916_07405 [XOW15142.1]
GHnc (2): QK916_10665 [XOW15730.1]; QK916_11720 [XOW17603.1]
GT2 (12): QK916_13155 [XOW16168.1]; QK916_12195 [XOW16011.1]; QK916_03125 [XOW16865.1]; QK916_13340 [XOW16198.1]; QK916_09500 [XOW15520.1]; QK916_07240 [XOW15110.1]; QK916_06525 [XOW17483.1]; QK916_07195 [XOW15101.1]; QK916_09800 (fragment) [XOW15575.1]; QK916_07265 [XOW15115.1]; QK916_07190 [XOW15100.1]; QK916_07225 [XOW15107.1]
GT4 (7): QK916_11565 [XOW15900.1]; QK916_09785 (Asp1) [XOW15573.1]; QK916_07205 [XOW15103.1]; QK916_09790 (Asp1) [XOW15574.1]; QK916_06410 [XOW17462.1]; QK916_11560 [XOW15899.1]; QK916_07270 [XOW15116.1]
GT5 (1): QK916_01095 (GlgA) [XOW16495.1]
GT28 (1): QK916_04000 (MurG) [XOW17025.1]
GT35 (1): QK916_01100 [XOW16496.1]
GT51 (3): QK916_03565 [XOW17553.1]; QK916_00525 [XOW16383.1]; QK916_01320 [XOW16537.1]
GT119 (3): QK916_11040 [XOW15805.1]; QK916_05995 [XOW17384.1]; QK916_11095 [XOW15816.1]
CE4 (2): QK916_05450 [XOW17289.1]; QK916_12200 [XOW16012.1]
CE9 (1): QK916_07680 (NagA) [XOW15194.1]
AA10 (1): QK916_04070 [XOW17039.1]
CBM32 (1): QK916_09970 [XOW17596.1]
CBM34+GH13 (2): QK916_01105 [XOW16497.1]; QK916_08640 [XOW15366.1]
CBM48+GH13 (1): QK916_11355 [XOW15864.1]
CBM50 (1): QK916_11995 [XOW15976.1]